Pathway: Pathways in cancer - Orcinus orca (killer whale) (part 1 of 2)
KEGG pathway oor05200
Organism: Orcinus orca (killer whale) (Eukaryotes > Animals > Mammals > Artiodactyla)
Genes are placed on KEGG's reference pathway by orthology. The organism may not use every step.
Class: Human Diseases > Cancer: overview

## Interactions and regulation (reference wiring, genes placed by orthology)
- Key: -> activation, -| inhibition, => induced expression, =| repressed expression, --- binding, -+- dissociation, ..> indirect effect, -/- lost interaction, ... state change.
- Testosterone -> AR
- Dihydrotestosterone -> AR
- the complex of AR + HSP90AB1 group (HSP90AB1, HSP90AA1, HSP90B1, 101271249 [HSP90A]) -> AR
- Progesterone/Flutamide/Estradiol-17beta -> AR
- Cholesterol --- SHH
- SHH -| PTCH1
- PTCH1 -| SMO
- SMO -> SUFU
- SUFU -/- GLI1/GLI2/GLI3
- GLI1/GLI2/GLI3 => BMP2/BMP4; GLI1; WNT1 group (WNT1, WNT2, WNT2B, WNT3, WNT3A, WNT4, WNT5A, WNT5B, WNT6, WNT7A, WNT7B, WNT8A, WNT8B, WNT9B, WNT9A, WNT10B, WNT10A, WNT11, WNT16); HHIP; PTCH1/PTCH2
- JAG1/JAG2 -> NOTCH1 group (NOTCH1, NOTCH2, NOTCH3, NOTCH4)
- NOTCH1 group => ERBB2; HES1/HES5; HEY2/HEY1/HEYL; FLT4
- DLL1/DLL4/DLL3 -> NOTCH1 group
- Fumarate -| EGLN3/EGLN1/EGLN2
- EGLN3/EGLN1/EGLN2 -/- HIF1A/EPAS1
- HIF1A/EPAS1 => SLC2A1; VEGFA group (VEGFA, VEGFB, PGF, VEGFD, VEGFC); PDGFB; TGFB1/TGFB2/TGFB3; TGFA
- HIF1A/EPAS1 --- ARNT/ARNT2; CREBBP/EP300
- the complex of ELOB/101273421 [ELOB] + ELOC + VHL/117200080 [VHL] + CUL2 + RBX1/101289349 [RBX1] -/- HIF1A/EPAS1
- Acrolein -| KEAP1
- KEAP1 -| NFE2L2
- NFE2L2 => HMOX1; NQO1; GSTA4 group (GSTA4, GSTO1, MGST1, MGST2, MGST3, 101269237 [GST], 101274170 [GST], 101276413 [GST], 101278682 [GST], 101290060 [GST], 101290313 [GST], 105747731 [GST], 101269985 [GSTP], 101270233 [GSTP]); TXNRD3/TXNRD2/TXNRD1
- 4-Hydroxynonenal -| KEAP1
- Superoxide -| KEAP1
- Hydrogen peroxide -| KEAP1
- Hydroperoxyl radical -| KEAP1
- Hydroxyl radical -| KEAP1
- FASLG -> FAS
- FAS -> FADD
- FADD -> CASP8
- CASP8 -> BID
- BID ..> 101272869 [CYC] group (101272869 [CYC], 101275631 [CYC], 101283052 [CYC], 105747703 [CYC], 105747906 [CYC], 117203203 [CYC])
- 101272869 [CYC] group -> CASP9
- 101272869 [CYC] group --- APAF1
- CASP9 -> CASP3/CASP7
- TGFB1/TGFB2/TGFB3 -> the complex of TGFBR1 + TGFBR2
- the complex of TGFBR1 + TGFBR2 -/- SMAD2/SMAD3
- SMAD2/SMAD3 --- SMAD4
- CASP3 -> 101282051 [DCC]
- 101282051 [DCC] -/- the complex of CASP9 + APPL1
- the complex of CASP9 + APPL1 -/- CASP3
- KIF7 --- SUFU
- Nitric oxide -| KEAP1
- BCL2L1 -| BAX; BAK1
- BAK1 -> 101272869 [CYC] group
- BAX -> 101272869 [CYC] group
- PMAIP1 -| BCL2
- BCL2 -| BAX
- BAD -| BCL2
- BBC3 -| BCL2
- BCL2L11 -| BCL2
- MECOM -> the complex of CTBP1/CTBP2 + HDAC1/HDAC2/101286776 [HDAC1_2]
- WNT1 group -> the complex of FZD1 group (FZD1, FZD7, FZD2, FZD3, FZD4, FZD8, FZD5, FZD6, FZD9, FZD10) + LRP5/LRP6
- the complex of FZD1 group + LRP5/LRP6 -> DVL3/DVL2/DVL1
- DVL3/DVL2/DVL1 -| GSK3B
- GSK3B -/- CTNNB1
- CTNNB1 -> TCF7 group (TCF7, TCF7L1, TCF7L2, LEF1)
- TCF7 group => BIRC5/101290008 [BIRC5]; MYC; CCND1
- F2 -> F2R group (F2R, F2RL3, LPAR1, LPAR2, LPAR3, LPAR4, LPAR5, LPAR6, AGTR1); CXCR4
- AGT -> F2R group; CXCR4
- FRAT1/FRAT2 --- DVL3/DVL2/DVL1
- RUNX1/MECOM -> the complex of CTBP1/CTBP2 + HDAC1/HDAC2/101286776 [HDAC1_2]
- Prostaglandin E2 -> PTGER1 group (PTGER1, PTGER2, PTGER3, PTGER4)
- CXCL12 -> CXCR4
- 1-Acyl-sn-glycerol 3-phosphate -> F2R group; CXCR4
- 101276268 [CDKN2A] -/- MDM2
- MDM2 -| TP53
- TP53 -/- CDKN1A; GADD45G/GADD45A/GADD45B; BAK1; POLK; BAX; DDB2
- CDKN1A -| the complex of CCND1/CCND2/CCND3 + CDK4/CDK6
- the complex of CCND1/CCND2/CCND3 + CDK4/CDK6 phosphorylates RB1
- RB1 -+- E2F1/E2F2/E2F3
- COL4A3 group (COL4A3, COL4A2, COL4A4, COL4A1, COL4A6, COL4A5, LAMA1, LAMA2, LAMA3, LAMA5, LAMA4, LAMB1, LAMB2, LAMB3, LAMC1, LAMC2, LAMC3, FN1) -> the complex of ITGB1 + ITGA2 group (ITGA2, ITGA2B, ITGA3, ITGA6, ITGAV)
- the complex of ITGB1 + ITGA2 group -> PTK2
- PTK2 -> PIK3CA group (PIK3CA, PIK3CD, PIK3CB, PIK3R3, PIK3R2, PIK3R1)
- PIK3CA group -> Phosphatidylinositol-3,4,5-trisphosphate
- Phosphatidylinositol-3,4,5-trisphosphate -> AKT2/AKT1/AKT3
- AKT2/AKT1/AKT3 -| GSK3B; CASP9; BAD; FOXO1; CDKN1B; CDKN1A (phosphorylation)
- AKT2/AKT1/AKT3 -> CHUK/IKBKB/IKBKG; MTOR; MDM2 (phosphorylation)
- CHUK/IKBKB/IKBKG phosphorylates NFKBIA
- NFKBIA -+- NFKB1/NFKB2/RELA
- NFKB1/NFKB2/RELA => PTGS2; NOS2; BCL2; BIRC3 group (BIRC3, BIRC2, XIAP, BIRC7); BCL2L1; TRAF1 group (TRAF1, TRAF2, TRAF3, TRAF4, TRAF5, TRAF6); CCND1
- MTOR -> RPS6KB1/RPS6KB2 (phosphorylation)
- BAD -| BCL2L1
- F2 -> BDKRB1 group (BDKRB1, BDKRB2, EDNRA, EDNRB)
- BDKRB1 group -> GNA11/101279781 [GNAQ]
- GNA11/101279781 [GNAQ] -> PLCB1 group (PLCB1, PLCB4, PLCB3, PLCB2)
- PLCB1 group -> D-myo-Inositol 1,4,5-trisphosphate; Diacylglycerol; Calcium cation
- Calcium cation -> RASGRP1 group (RASGRP1, RASGRP2, RASGRP3, RASGRP4)
- RASGRP1 group -> KRAS group (KRAS, HRAS, NRAS, 101271947 [HRAS])
- KRAS group -> ARAF/BRAF/RAF1; PIK3CA group; RASSF1; RALGDS
- ARAF/BRAF/RAF1 -> MAP2K1/MAP2K2 (phosphorylation)
- MAP2K1/MAP2K2 -> MAPK1/MAPK3 (phosphorylation)
- MAPK1/MAPK3 -> JUN; FOS; MYC; ETS1; RPS6KA5 (phosphorylation)
- MYC => VEGFA group; CXCL8; MMP1/MMP2/MMP9; CCND1; CDK4
- FOS => VEGFA group; CXCL8; MMP1/MMP2/MMP9; CCND1; CDK4
- JUN => VEGFA group; CXCL8; MMP1/MMP2/MMP9; CCND1; CDK4
- RPS6KA5 => MYC
- ETS1 => VEGFA group; MMP1/MMP2/MMP9; CXCL8; CCND1; CDK4
- RASSF1 -/- STK4; CCND1
- RALGDS -> RALA/RALB; RAC1 group (RAC1, RAC2, RAC3, RHOA)
- RAC1 group ..> MAPK10/MAPK8/MAPK9
- RALA/RALB -> RALBP1; PLD2/PLD1
- PLD2/PLD1 -> Phosphatidate
- RALBP1 -| CDC42 group (CDC42, RAC1, RAC2, RAC3)
- Diacylglycerol -> PRKCA/PRKCB/PRKCG; RASGRP1 group
- KNG1 -> BDKRB1 group
- EDN1 -> BDKRB1 group
- BCR/ABL1 -> STAT5A/STAT5B; GRB2
- BCR/ABL1 -> the complex of CRKL/CRK + CBL (phosphorylation)
- the complex of CRKL/CRK + CBL -> PIK3CA group
- STAT5A/STAT5B => BCL2L1; PIM1/PIM2/101273819 [PIM1]
- GRB2 -> SOS2/SOS1/105748221 [SOS]
- SOS2/SOS1/105748221 [SOS] -> KRAS group
- PTEN -/- Phosphatidylinositol-3,4,5-trisphosphate
- NKX3-1 -/- AKT2/AKT1/AKT3
- 101276268 [CDKN2A] -/- the complex of CCND1/CCND2/CCND3 + CDK4/CDK6
- TERT -> DNA
- the complex of MYC + MAX -| ZBTB17
- the complex of MYC + MAX => CKS1B/CKS2
- ZBTB17 => CDKN2B/105748701 [CDKN2B]
- CDKN2B/105748701 [CDKN2B] -| the complex of CCND1/CCND2/CCND3 + CDK4/CDK6
- CKS1B/CKS2 -> the complex of SKP2 + SKP1 group (SKP1, CUL1, RBX1, 101276725 [CUL1], 101289349 [RBX1])
- the complex of SKP2 + SKP1 group -| CDKN1B
- CDKN1B -| the complex of CDK2 + CCNE1/CCNE2
- the complex of CDK2 + CCNE1/CCNE2 phosphorylates RB1
- AGT -> BDKRB1 group
- IL2 group (IL2, IL4, IL5, IL6, IL7, IL12A, IL12B, IL13, IL15, IL23A, EPO, IFNG, 101275202 [IL3], 101274041 [IFNA], 101275016 [IFNA], 101275275 [IFNA], 101287367 [IFNA], 125964698 [IFNA], 125964699 [IFNA], 125964701 [IFNA], 125964702 [IFNA], 125964703 [IFNA]) -> IL2RA group (IL2RA, IL2RB, IL2RG, IL3RA, IL4R, CSF2RB, IL5RA, IL6R, IL6ST, IL7R, IL12RB1, IL12RB2, IL13RA1, IL15RA, IL23R, EPOR, IFNAR1, IFNAR2, IFNGR1, IFNGR2)
- IL2RA group -> JAK1/JAK3
- JAK1/JAK3 -> STAT3; STAT1; STAT5A/STAT5B; STAT2/STAT4/STAT6 (phosphorylation)
- STAT3 => VEGFA group
- STAT1 => VEGFA group
- TGFA -> EGFR
- EGFR -> PIK3CA group; JAK1/JAK3; PLCG1/PLCG2
- PLCG1/PLCG2 -> Diacylglycerol; Calcium cation
- PRKCA/PRKCB/PRKCG -> ARAF/BRAF/RAF1; ELK1
- PRKCA/PRKCB/PRKCG ..> KRAS group
- Calcium cation -> PRKCA/PRKCB/PRKCG; CALM2 group (CALM2, CALML6, CALM3, CALM1, 101282017 [CALM], 101284096 [CALM], 105748632 [CALM], 125961823 [CALM], 125961824 [CALM], 125961825 [CALM], 125961826 [CALM], 125961827 [CALM], 125961828 [CALM])
- CALM2 group -> CAMK2D group (CAMK2D, CAMK2A, CAMK2G, CAMK2B)
- CAMK2D group -> KRAS group (indirect effect)
- PDGFA/PDGFB -> PDGFRA/PDGFRB
- PDGFRA/PDGFRB -> PLCG1/PLCG2; GRB2; PIK3CA group
- IGF1/IGF2 -> IGF1R
- IGF1R -> PLCG1/PLCG2; GRB2; PIK3CA group
- KITLG/101277587 [KITLG] -> KIT
- KIT -> PIK3CA group; GRB2
- FLT3LG -> FLT3
- FLT3 -> PIK3CA group; GRB2
- EGF -> EGFR
- ERBB2 -> PIK3CA group; JAK1/JAK3
- EML4/101281727 [ALK] -> JAK1/JAK3; PIK3CA group
- EML4/101281727 [ALK] -> KRAS group (indirect effect)
- RASSF5 --- RASSF1
- HGF -> MET
- MET -> GRB2
- FGF1 group (FGF1, FGF2, FGF20, FGF4, FGF3, FGF16, FGF6, FGF18, FGF22, FGF5, FGF10, FGF9, FGF17, FGF8, FGF7, FGF19, FGF21, FGF23) -> FGFR1 group (FGFR1, FGFR2, FGFR3, FGFR4)
- FGFR1 group -> GRB2
- NTRK1 group (NTRK1, TPM3, TPR, TFG) ..> KRAS group
- RET group (RET, CCDC6, NCOA4, 101281371 [CCDC6]) ..> KRAS group
- RASSF1 -/- KRAS group
- DAPK3/DAPK1/DAPK2 -/- MAPK1/MAPK3
- PAX8/101272154 [NR1C3] --- RXRA/RXRB/RXRG
- Estradiol-17beta --- the complex of NCOA1/NCOA3 + FOS/JUN/SP1 + ESR1/ESR2
- the complex of NCOA1/NCOA3 + FOS/JUN/SP1 + ESR1/ESR2 => CCND1; MYC; PPARD
- ZBTB16/RARA => JUP; CCNA2/CCNA1
- JUP => PPARD; MYC; CCND1
- JUP --- TCF7 group
- PML/RARA -| SPI1
- PML/RARA => JUP; CCNA2/CCNA1
- SPI1 -/- CSF3R; CSF2RA; CSF1R
- RUNX1/RUNX1T1 -| SPI1; CEBPA
- RUNX1/RUNX1T1 => JUP
- RUNX1/RUNX1T1 -/- CSF1R
- CEBPA -/- CSF3R; IL6; E2F1/E2F2/E2F3; MYC
- RUNX1 -/- CSF1R
- EML4/101281727 [ALK] -> PLCG1/PLCG2
- Retinoate/9-cis-Retinoic acid -/- the complex of RARB + RXRA/RXRB/RXRG
- Estradiol-17beta --- ESR1/ESR2

## Genes
- WNT2 (101279049): protein Wnt-2 [K00182]
- WNT2B (101289035): protein Wnt-2b isoform X2 [K00182]
- WNT3 (101279993): proto-oncogene Wnt-3 isoform X3 [K00312]
- WNT3A (101282623): protein Wnt-3a [K00312]
- NQO1 (101280660): LOW QUALITY PROTEIN: NAD(P)H dehydrogenase [quinone] 1 [K00355; EC 1.6.5.2]
- WNT4 (101270876): protein Wnt-4 isoform X2 [K00408]
- WNT5A (101278965): protein Wnt-5a isoform X2 [K00444]
- WNT5B (101289426): protein Wnt-5b [K00444]
- WNT6 (101288015): protein Wnt-6 isoform X2 [K00445]
- HMOX1 (101282134): heme oxygenase 1 isoform X1 [K00510; EC 1.14.14.18]
- WNT7A (101278865): protein Wnt-7a [K00572]
- WNT7B (101282844): protein Wnt-7b isoform X3 [K00572]
- WNT8A (101278440): protein Wnt-8a isoform X2 [K00714]
- WNT8B (101284317): protein Wnt-8b [K00714]
- 101269237: glutathione S-transferase theta-3-like isoform X2 [K00799; EC 2.5.1.18]
- 101274170: glutathione S-transferase A2 isoform X1 [K00799; EC 2.5.1.18]
- GSTA4 (101274411): glutathione S-transferase A4 isoform X1 [K00799; EC 2.5.1.18]
- 101276413: glutathione S-transferase omega-2 [K00799; EC 2.5.1.18]
- GSTO1 (101276819): glutathione S-transferase omega-1 isoform X3 [K00799; EC 2.5.1.18]
- 101278682: glutathione S-transferase Mu 3 [K00799; EC 2.5.1.18]
- MGST1 (101280014): microsomal glutathione S-transferase 1 isoform X1 [K00799; EC 2.5.1.18]
- MGST2 (101282613): microsomal glutathione S-transferase 2 [K00799; EC 2.5.1.18]
- MGST3 (101289923): microsomal glutathione S-transferase 3 [K00799; EC 2.5.1.18]
- 101290060: glutathione S-transferase theta-2 [K00799; EC 2.5.1.18]
- 101290313: LOW QUALITY PROTEIN: glutathione S-transferase theta-1-like [K00799; EC 2.5.1.18]
- 105747731: glutathione S-transferase theta-4 [K00799; EC 2.5.1.18]
- PIK3CA (101278075): phosphatidylinositol 4,5-bisphosphate 3-kinase catalytic subunit alpha isoform [K00922; EC 2.7.1.153]
- PIK3CD (101278974): phosphatidylinositol 4,5-bisphosphate 3-kinase catalytic subunit delta isoform isoform X2 [K00922; EC 2.7.1.153]
- PIK3CB (101283011): phosphatidylinositol 4,5-bisphosphate 3-kinase catalytic subunit beta isoform isoform X1 [K00922; EC 2.7.1.153]
- WNT9B (101280238): protein Wnt-9b [K01064]
- WNT9A (101282876): protein Wnt-9a isoform X2 [K01064]
- PTEN (101289838): phosphatidylinositol 3,4,5-trisphosphate 3-phosphatase and dual-specificity protein phosphatase PTEN [K01110; EC 3.1.3.16, 3.1.3.48, 3.1.3.67]
- PLD2 (101278706): phospholipase D2 [K01115; EC 3.1.4.4]
- PLD1 (101284082): phospholipase D1 isoform X6 [K01115; EC 3.1.4.4]
- PLCG1 (101281412): 1-phosphatidylinositol 4,5-bisphosphate phosphodiesterase gamma-1 isoform X1 [K01116; EC 3.1.4.11]
- F2 (101289120): prothrombin [K01313; EC 3.4.21.5]
- WNT10B (101270797): protein Wnt-10b [K01357]
- WNT10A (101287762): protein Wnt-10a [K01357]
- WNT11 (101284277): protein Wnt-11 isoform X1 [K01384]
- MMP1 (101270980): interstitial collagenase [K01388; EC 3.4.24.7]
- MMP2 (101275485): 72 kDa type IV collagenase [K01398; EC 3.4.24.24]
- MMP9 (101277919): matrix metalloproteinase-9 [K01403; EC 3.4.24.35]
- WNT16 (101286771): protein Wnt-16 [K01558]
- 101278589: LOW QUALITY PROTEIN: fumarate hydratase, mitochondrial-like [K01679; EC 4.2.1.2]
- FH (101278943): fumarate hydratase, mitochondrial [K01679; EC 4.2.1.2]
- APAF1 (101280303): apoptotic protease-activating factor 1 isoform X4 [K02084]
- APC (101275920): adenomatous polyposis coli protein isoform X1 [K02085]
- APC2 (101276919): adenomatous polyposis coli protein 2 isoform X4 [K02085]
- CDK4 (101283760): cyclin-dependent kinase 4 isoform X1 [K02089; EC 2.7.11.22]
- CDK6 (101271733): cyclin-dependent kinase 6 [K02091; EC 2.7.11.22]
- CTNNB1 (101289583): catenin beta-1 [K02105]
- AXIN1 (101272348): axin 1 [K02157]
- BAD (101274967): bcl2-associated agonist of cell death [K02158]
- BAX (101285349): apoptosis regulator BAX isoform X1 [K02159]
- BCL2 (101276750): apoptosis regulator Bcl-2 [K02161]
- CALM2 (101273078): calmodulin-2 [K02183]
- CALML6 (101278649): calmodulin-like protein 6 [K02183]
- CALM3 (101279979): calmodulin-3 [K02183]
- 101282017: calmodulin-alpha-like isoform X1 [K02183]
- 101284096: calmodulin-1-like [K02183]
- CALM1 (101285814): calmodulin-1 [K02183]
- 105748632: LOW QUALITY PROTEIN: myosin light chain 1, skeletal muscle isoform-like [K02183]
- 125961823: calmodulin-1-like [K02183]
- 125961824: calmodulin-1-like [K02183]
- 125961825: calmodulin-1-like [K02183]
- 125961826: calmodulin-1-like [K02183]
- 125961827: calmodulin-1-like [K02183]
- 125961828: calmodulin-1-like [K02183]
- CASP3 (101289847): caspase-3 isoform X2 [K02187; EC 3.4.22.56]
- CDK2 (101289729): cyclin-dependent kinase 2 isoform X2 [K02206; EC 2.7.11.22]
- CKS1B (101276662): cyclin-dependent kinase regulatory subunit CKS1 [K02219]
- CKS2 (101280740): cyclin-dependent kinase regulatory subunit CKS1 [K02219]
- FZD2 (101275160): frizzled-2 [K02235]
- FZD3 (101285690): frizzled-3 isoform X2 [K02329]
- DVL3 (101270557): LOW QUALITY PROTEIN: segment polarity protein dishevelled homolog DVL-3 [K02353]
- DVL2 (101274659): segment polarity protein dishevelled homolog DVL-2 isoform X7 [K02353]
- DVL1 (101278332): segment polarity protein dishevelled homolog DVL-1 isoform X2 [K02353]
- FZD4 (101278647): frizzled-4 [K02354]
- FADD (101272962): FAS-associated death domain protein isoform X1 [K02373]
- FZD8 (101277128): frizzled-8 [K02375]
- FZD5 (101285816): frizzled-5 [K02375]
- FZD6 (101270887): frizzled-6 [K02376]
- FZD1 (101276229): frizzled-1 [K02432]
- FZD7 (101277955): frizzled-7 [K02432]
- NFKB1 (101279857): nuclear factor NF-kappa-B p105 subunit isoform X1 [K02580]
- NOTCH1 (101283560): neurogenic locus notch homolog protein 1 [K02599]
- TCF7 (101289599): transcription factor 7 isoform X3 [K02620]
- PIK3R3 (101277568): phosphatidylinositol 3-kinase regulatory subunit gamma isoform X1 [K02649]
- PIK3R2 (101281352): phosphatidylinositol 3-kinase regulatory subunit beta isoform X2 [K02649]
- PIK3R1 (101285437): phosphatidylinositol 3-kinase regulatory subunit alpha isoform X1 [K02649]
- PRKCA (101276350): protein kinase C alpha type [K02677; EC 2.7.11.13]
- ETS1 (101285884): protein C-ets-1 isoform X2 [K02678]
- 101271947: GTPase HRas-like isoform X4 [K02833]
- HRAS (101286301): GTPase HRas isoform X2 [K02833]
- FZD9 (101283735): frizzled-9 [K02842]
- FZD10 (101284263): frizzled-10 [K02842]
- LRP5 (101271043): low-density lipoprotein receptor-related protein 5 isoform X2 [K03068]
- LRP6 (101289190): low-density lipoprotein receptor-related protein 6 isoform X2 [K03068]
- FRAT1 (101290120): frequently rearranged in advanced T-cell lymphomas 1 [K03069]
- GSK3B (101283259): glycogen synthase kinase-3 beta isoform X1 [K03083; EC 2.7.11.26]
- SKP1 (101289355): S-phase kinase-associated protein 1 [K03094]
- FRAT2 (101282307): frequently rearranged in advanced T-cell lymphomas 2 [K03096]
- SOS2 (101284580): son of sevenless homolog 2 isoform X2 [K03099]
- SOS1 (101286587): son of sevenless homolog 1 isoform X1 [K03099]
- 105748221: son of sevenless [K03099]
- TRAF1 (101279636): TNF receptor-associated factor 1 [K03172]
- TRAF2 (101281303): TNF receptor-associated factor 2 [K03173; EC 2.3.2.27]
- TRAF3 (101288184): TNF receptor-associated factor 3 isoform X1 [K03174]
- TRAF6 (101277553): TNF receptor-associated factor 6 isoform X1 [K03175; EC 2.3.2.27]
- NTRK1 (101273503): high affinity nerve growth factor receptor isoform X1 [K03176; EC 2.7.10.1]
- WNT1 (101270541): proto-oncogene Wnt-1 [K03209]
- 101276725: cullin-1-like [K03347]
- CUL1 (101280362): cullin-1 [K03347]
- POLK (101276684): DNA polymerase kappa [K03511; EC 2.7.7.7]
- RBX1 (101287254): E3 ubiquitin-protein ligase RBX1 [K03868; EC 2.3.2.32]
- 101289349: RING-box protein 1-like [K03868; EC 2.3.2.32]
- CUL2 (101280322): cullin-2 isoform X1 [K03870]
- VHL (101272871): LOW QUALITY PROTEIN: von Hippel-Lindau disease tumor suppressor [K03871]
- 117200080: von Hippel-Lindau disease tumor suppressor-like [K03871]
- ELOC (101290161): elongin-C [K03872]
- ELOB (101269878): elongin-B [K03873]
- 101273421: elongin-B-like [K03873]
- SKP2 (101274005): S-phase kinase-associated protein 2 isoform X1 [K03875]
- KNG1 (101283768): kininogen-1 isoform X1 [K03898]
- F2R (101278325): proteinase-activated receptor 1 isoform X1 [K03914]
- BDKRB1 (101277133): B1 bradykinin receptor [K03915]
- BDKRB2 (101271639): B2 bradykinin receptor [K03916]
- 101271249: LOW QUALITY PROTEIN: heat shock protein HSP 90-beta-like [K04079]
- HSP90AB1 (101278395): heat shock protein HSP 90-beta [K04079]
- HSP90AA1 (101285036): heat shock protein HSP 90-alpha [K04079]
- AGTR1 (101269573): type-1 angiotensin II receptor [K04166]
- CXCR4 (101270504): C-X-C chemokine receptor type 4 [K04189]
- EDNRA (101269751): endothelin-1 receptor [K04197]
- EDNRB (101282412): endothelin receptor type B [K04198]
- F2RL3 (101269646): proteinase-activated receptor 4 [K04236]
- PTGER1 (101270554): prostaglandin E2 receptor EP1 subtype [K04258]
- PTGER2 (101282504): prostaglandin E2 receptor EP2 subtype [K04259]
- PTGER3 (101277049): prostaglandin E2 receptor EP3 subtype isoform X2 [K04260]
- PTGER4 (101288108): prostaglandin E2 receptor EP4 subtype [K04261]
- LPAR6 (101273284): lysophosphatidic acid receptor 6 [K04273]
- LPAR4 (101276625): lysophosphatidic acid receptor 4 [K04275]
- LPAR1 (101274338): lysophosphatidic acid receptor 1 [K04289]
- LPAR2 (101280419): lysophosphatidic acid receptor 2 [K04291]
- LPAR3 (101278115): lysophosphatidic acid receptor 3 isoform X3 [K04294]
- PRKACA (101272376): cAMP-dependent protein kinase catalytic subunit alpha [K04345; EC 2.7.11.11]
- PRKACB (101273911): cAMP-dependent protein kinase catalytic subunit beta isoform X1 [K04345; EC 2.7.11.11]
- GNA12 (101281075): guanine nucleotide-binding protein subunit alpha-12 [K04346]
- GNG12 (101281533): guanine nucleotide-binding protein G(I)/G(S)/G(O) subunit gamma-12 [K04347]
- RASGRP1 (101284173): RAS guanyl-releasing protein 1 [K04350]
- EGF (101283152): pro-epidermal growth factor [K04357]
- FGF20 (101273136): fibroblast growth factor 20 [K04358]
- FGF4 (101273794): fibroblast growth factor 4 [K04358]
- FGF3 (101274052): LOW QUALITY PROTEIN: fibroblast growth factor 3 [K04358]
- FGF16 (101274700): fibroblast growth factor 16 [K04358]
- FGF6 (101275198): fibroblast growth factor 6 [K04358]
- FGF18 (101276595): fibroblast growth factor 18 [K04358]
- FGF22 (101279631): LOW QUALITY PROTEIN: fibroblast growth factor 22 [K04358]
- FGF5 (101281106): fibroblast growth factor 5 [K04358]
- FGF10 (101281389): fibroblast growth factor 10 [K04358]
- FGF9 (101284280): fibroblast growth factor 9 [K04358]
- FGF17 (101287893): fibroblast growth factor 17 [K04358]
- FGF8 (101287969): fibroblast growth factor 8 isoform X1 [K04358]
- FGF7 (101288260): fibroblast growth factor 7 [K04358]
- PDGFA (101287211): platelet-derived growth factor subunit A isoform X1 [K04359]
- EGFR (101275398): epidermal growth factor receptor isoform X2 [K04361; EC 2.7.10.1]
- FGFR1 (101279623): fibroblast growth factor receptor 1 isoform X3 [K04362; EC 2.7.10.1]
- PDGFRA (101269459): platelet-derived growth factor receptor alpha [K04363; EC 2.7.10.1]
- GRB2 (101271441): growth factor receptor-bound protein 2 [K04364]
- BRAF (101277195): serine/threonine-protein kinase B-raf isoform X4 [K04365; EC 2.7.11.1]
- RAF1 (101272984): RAF proto-oncogene serine/threonine-protein kinase isoform X1 [K04366; EC 2.7.11.1]
- MAP2K1 (101286388): dual specificity mitogen-activated protein kinase kinase 1 [K04368; EC 2.7.12.2]
- MAP2K2 (101287162): dual specificity mitogen-activated protein kinase kinase 2 isoform X1 [K04369; EC 2.7.12.2]
- MAPK1 (101273287): mitogen-activated protein kinase 1 isoform X1 [K04371; EC 2.7.11.24]
- MAPK3 (101289394): mitogen-activated protein kinase 3 [K04371; EC 2.7.11.24]
- ELK1 (101272639): ETS domain-containing protein Elk-1 [K04375]
- MYC (101274490): myc proto-oncogene protein [K04377]
- FOS (101286650): protein c-Fos [K04379]
- AXIN2 (101277024): axin-2 isoform X1 [K04385]
- TGFBR2 (101289351): TGF-beta receptor type-2 isoform X1 [K04388; EC 2.7.11.30]
- FASLG (101272436): tumor necrosis factor ligand superfamily member 6 [K04389]
- FAS (101284022): tumor necrosis factor receptor superfamily member 6 isoform X5 [K04390]
- RAC1 (101274018): ras-related C3 botulinum toxin substrate 1 isoform X3 [K04392]
- CDC42 (101270289): cell division control protein 42 homolog isoform X1 [K04393]
- CASP7 (101287199): caspase-7 [K04397; EC 3.4.22.60]
- CASP8 (101281780): caspase-8 isoform X1 [K04398; EC 3.4.22.61]
- CASP9 (101271677): caspase-9 isoform X1 [K04399; EC 3.4.22.62]
- GADD45G (101281489): growth arrest and DNA damage-inducible protein GADD45 gamma [K04402]
- GADD45A (101281934): growth arrest and DNA damage-inducible protein GADD45 alpha [K04402]
- GADD45B (101285919): growth arrest and DNA damage-inducible protein GADD45 beta isoform X1 [K04402]
- STK4 (101269962): LOW QUALITY PROTEIN: serine/threonine-protein kinase 4 [K04411]
- CRKL (101270546): crk-like protein [K04438]
- CRK (101284062): adapter molecule crk isoform X1 [K04438]
- MAPK10 (101277656): mitogen-activated protein kinase 10 isoform X4 [K04440; EC 2.7.11.24]
- MAPK8 (101281228): mitogen-activated protein kinase 8 isoform X2 [K04440; EC 2.7.11.24]
- MAPK9 (101287701): mitogen-activated protein kinase 9 isoform X5 [K04440; EC 2.7.11.24]
- RPS6KA5 (101286651): ribosomal protein S6 kinase alpha-5 isoform X1 [K04445; EC 2.7.11.1]
- JUN (101288913): transcription factor Jun [K04448]
- TP53 (101285670): cellular tumor antigen p53 isoform X2 [K04451]
- MAX (101278435): protein max isoform X1 [K04453]
- AKT2 (101272095): RAC-beta serine/threonine-protein kinase isoform X1 [K04456; EC 2.7.11.1]
- AKT1 (101273316): RAC-alpha serine/threonine-protein kinase isoform X2 [K04456; EC 2.7.11.1]
- AKT3 (101288103): RAC-gamma serine/threonine-protein kinase isoform X2 [K04456; EC 2.7.11.1]
- MECOM (101289893): histone-lysine N-methyltransferase MECOM isoform X2 [K04462; EC 2.1.1.367]
- CHUK (101281072): inhibitor of nuclear factor kappa-B kinase subunit alpha isoform X1 [K04467; EC 2.7.11.10]
- NFKB2 (101272432): nuclear factor NF-kappa-B p100 subunit isoform X1 [K04469]
- RAD51 (101278902): DNA repair protein RAD51 homolog 1 isoform X1 [K04482]
- 101279275: DNA repair protein RAD51 homolog 1 [K04482]
- TCF7L1 (101287223): transcription factor 7-like 1 [K04490]
- TCF7L2 (101288107): transcription factor 7-like 2 isoform X13 [K04491]
- LEF1 (101287631): lymphoid enhancer-binding factor 1 isoform X2 [K04492]
- CTBP1 (101274975): C-terminal-binding protein 1 isoform X1 [K04496; EC 1.1.1.428]
- CTBP2 (101285245): C-terminal-binding protein 2 isoform X2 [K04496; EC 1.1.1.428]
- CREBBP (101281894): CREB-binding protein isoform X2 [K04498; EC 2.3.1.48]
- EP300 (101287751): histone acetyltransferase p300 [K04498; EC 2.3.1.48]
- SMAD2 (101278299): mothers against decapentaplegic homolog 2 isoform X1 [K04500]
- SMAD4 (101285250): mothers against decapentaplegic homolog 4 [K04501]
- CCND1 (101273294): G1/S-specific cyclin-D1 isoform X2 [K04503]
- PPARD (101273523): peroxisome proliferator-activated receptor delta isoform X1 [K04504]
- RHOA (101273830): transforming protein RhoA [K04513]
- ROCK1 (101278979): rho-associated protein kinase 1 isoform X1 [K04514; EC 2.7.11.39]
- CAMK2D (101269181): calcium/calmodulin-dependent protein kinase type II subunit delta isoform X16 [K04515; EC 2.7.11.17]
